DNA replication in Achromobacter pulmonis

Class: Genetic information processing. Proteins placed by automatic annotation (unreviewed entries).

Member: ribonucleoside-diphosphate reductase (EC 1.17.4.1). Genes: C1I89_29220 (A0A2N8KAI7), C1I89_29225 (A0A2N8KAI8), nrdB (LMG26788_04449, A0A6S7EAY5), LMG26788_04448 (A0A6S7EB16)
  a 2'-deoxyribonucleoside 5'-diphosphate + [thioredoxin]-disulfide + H2O = a ribonucleoside 5'-diphosphate + [thioredoxin]-dithiol [RHEA:23252]
